Ubiquinone biosynthesis in Ehrlichia chaffeensis Arkansas

Genome GCF_000013145.1 (Alphaproteobacteria); 5 of 9 orthologous groups present.

- UbiA, 4-hydroxybenzoate polyprenyltransferase (COG0382; EC 2.5.1.39): ECH_RS01815 (WP_080502263.1, 292 aa)
- UbiH, 2-polyprenyl-6-methoxyphenol hydroxylase (COG0654; EC 1.14.13.240): ECH_RS00110 (WP_006010412.1, 390 aa)
- AarF, Probable protein kinase of UbiI (COG0661): ECH_RS03470 (WP_011452843.1, 480 aa)
- UbiG, 2-polyprenyl-6-hydroxyphenol methylase (COG2227; EC 2.1.1.222): ECH_RS02670 (WP_011452727.1, 241 aa)
- COQ7, Demethoxyubiquinone hydroxylase (COG2941; EC 1.14.99.60): ECH_RS03585 (WP_006010054.1, 170 aa)
Not found in this genome: UbiC (COG3161), UbiD (COG0043), UbiX (COG0163), COQ4 (COG5031)
